C5-Branched dibasic acid metabolism - Rhizobium croatiense
KEGG pathway rct00660
Organism: Rhizobium croatiense (Prokaryotes > Bacteria > Alphaproteobacteria > Rhizobium)
Projected from a reference pathway through KEGG orthologs, so not all of it need apply to this organism.
Class: Metabolism > Carbohydrate metabolism

[Isoleucine biosynthesis, pyruvate => 2-oxobutanoate (module M00535, partly present)]
1) Pyruvate => (R)-2-Methylmalate. Reaction R07399. No gene is listed for this step.
2) (R)-2-Methylmalate <=> 2-Methylmaleate. (R)-2-Methylmalate <=> 2-Methylmaleate + H2O (R03896, EC 4.2.1.35). Catalysed by 3-isopropylmalate/(R)-2-methylmalate dehydratase large subunit: leuC (PYR68_18820); 3-isopropylmalate/(R)-2-methylmalate dehydratase small subunit: leuD (PYR68_19485).
3) 2-Methylmaleate <=> D-erythro-3-Methylmalate. 2-Methylmaleate + H2O <=> D-erythro-3-Methylmalate (R03898, EC 4.2.1.35). Catalysed by 3-isopropylmalate/(R)-2-methylmalate dehydratase large subunit: leuC; 3-isopropylmalate/(R)-2-methylmalate dehydratase small subunit: leuD.
4) D-erythro-3-Methylmalate <=> 2-Oxobutanoate. 2-Oxobutanoate + CO2 + NADH + H+ <=> D-erythro-3-Methylmalate + NAD+ (R00994, EC 1.1.1.85). Catalysed by 3-isopropylmalate dehydrogenase: leuB (PYR68_19495).

[Further reactions]
  Pyruvate => (S)-2-Acetolactate. (S)-2-Acetolactate + CO2 <=> 2 Pyruvate (R00226, EC 2.2.1.6). Catalysed by acetolactate synthase I/II/III large subunit: PYR68_12370, PYR68_12840; acetolactate synthase I/III small subunit: ilvN (PYR68_12365).
  Itaconate <=> Itaconyl-CoA. ATP + Itaconate + CoA <=> ADP + Orthophosphate + Itaconyl-CoA (R02404, EC 6.2.1.5). Catalysed by succinyl-CoA synthetase alpha subunit: sucD (PYR68_18435); succinyl-CoA synthetase beta subunit: sucC (PYR68_18440).
